Histidine metabolism in Coccidioides immitis (strain RS)
Subsystem of Path2Models BMID000000141846, a genome-scale metabolic model of Coccidioides immitis (strain RS). It holds 14 reactions and 12 genes.
The model assigns no subsystems; reactions are grouped by the KEGG pathway of their KEGG reaction, so a group may be only a fragment of its pathway. Arrows are two-way because the pipeline did not curate directions.

reaction | equation | compartment | EC | gene rule | PMID
MNXR55088_i: 1-(5-phospho-D-ribosyl)-ATP:diphosphate phospho-alpha-D-ribosyl-transferase | ATP + 5-phosphoribosyl diphosphate <-> diphosphate(3-) + 1-(5-phospho-D-ribosyl)-ATP | intracellular | 2.4.2.17 | CIMG_07538 | -
MNXR4426_i: Phosphoribosyl-ATP pyrophosphohydrolase | H(+) + diphosphate(3-) + 1-(5-phosphoribosyl)-5'-AMP <-> 1-(5-phospho-D-ribosyl)-ATP + H2O | intracellular | 3.6.1.31 | CIMG_03310 | -
MNXR31722_i: 5-Amino-2-oxopentanoate:2-oxoglutarate aminotransferase | 3-(imidazol-4-yl)-2-oxopropyl phosphate(2-) + L-glutamate <-> L-histidinol phosphate(1-) + 2-oxoglutarate | intracellular | 2.6.1.9 | CIMG_03362 | -
MNXR2969_i: L-Histidinol-phosphate phosphohydrolase | L-histidinol(1+) + phosphate <-> L-histidinol phosphate(1-) + H2O | intracellular | 3.1.3.15 | CIMG_08676 | -
MNXR3090_i: D-erythro-1-(Imidazol-4-yl)glycerol 3-phosphate hydro-lyase | 3-(imidazol-4-yl)-2-oxopropyl phosphate(2-) + H2O <-> D-erythro-1-(imidazol-4-yl)glycerol 3-phosphate(2-) | intracellular | 4.2.1.19 | CIMG_02799 | -
MNXR31741_i: R04558 | H(+) + D-erythro-1-(imidazol-4-yl)glycerol 3-phosphate(2-) + 5-amino-1-(5-phospho-D-ribosyl)imidazole-4-carboxamide(2-) + L-glutamate <-> 5-[(5-phospho-1-deoxy-D-ribulos-1-ylimino)methylamino]-1-(5-phospho-D-ribosyl)imidazole-4-carboxamide + L-glutamine zwitterion | intracellular | 2.4.2.-, 4.1.3.- | CIMG_07226 | -
MNXR4439_i: N-(5'-Phospho-D-ribosylformimino)-5-amino-1- (5''-phospho-D-ribosyl)-4-imidazolecarboxamide ketol-isomerase | 1-(5-phospho-D-ribosyl)-5-[(5-phospho-D-ribosylamino)methylideneamino]imidazole-4-carboxamide(4-) <-> 5-[(5-phospho-1-deoxy-D-ribulos-1-ylimino)methylamino]-1-(5-phospho-D-ribosyl)imidazole-4-carboxamide | intracellular | 5.3.1.16 | CIMG_06047 | -
MNXR4424_i: 1-(5-phospho-D-ribosyl)-AMP 1,6-hydrolase | 1-(5-phospho-D-ribosyl)-5-[(5-phospho-D-ribosylamino)methylideneamino]imidazole-4-carboxamide(4-) <-> 1-(5-phosphoribosyl)-5'-AMP + H2O | intracellular | 3.5.4.19 | CIMG_03310 | -
MNXR790_i: S-adenosyl-L-methionine:L-histidine N-methyltransferase | H(+) + S-adenosyl-L-homocysteine + N(pros)-methyl-L-histidine <-> L-histidine zwitterion + S-adenosyl-L-methionine | intracellular | 2.1.1.- | CIMG_01019 | -
MNXR2964_i: L-histidine carboxy-lyase (histamine-forming) | H(+) + L-histidine zwitterion <-> CO(2) + histaminium | intracellular | 4.1.1.22, 4.1.1.28 | CIMG_08453 | -
MNXR59227_i: L-histidinal:NAD+ oxidoreductase | H2O + L-histidinal + NAD(+) <-> 2 H(+) + NADH(2-) + L-histidine zwitterion | intracellular | 1.1.1.23 | CIMG_03310 | -
MNXR3098_i: Imidazole acetaldehyde:NAD+ oxidoreductase | 2 H(+) + NADH(2-) + imidazole-4-acetate <-> imidazole-4-acetaldehyde + H2O + NAD(+) | intracellular | 1.2.1.3 | CIMG_09637 or CIMG_09805 | -
MNXR55686_i: 3-Methylimidazole acetaldehyde:NAD+ oxidoreductase | H2O + 1-methylimidazole-4-acetaldehyde + NAD(+) <-> H(+) + H(+) + NADH(2-) + 3-Methylimidazoleacetic acid | intracellular | 1.2.1.5 | CIMG_08871 | -
MNXR58251_i: L-Histidinol:NAD+ oxidoreductase | H(+) + NADH(2-) + L-histidinal <-> L-histidinol(1+) + NAD(+) | intracellular | 1.1.1.23 | CIMG_03310 | -

Genes: CIMG_08453, CIMG_09637, CIMG_09805, CIMG_08871, CIMG_07538, CIMG_03310, CIMG_08676, CIMG_03362, CIMG_02799, CIMG_06047, CIMG_07226, CIMG_01019